Target: Slc30a9
Organism: Mus musculus (translated from human by orthology)
Identifier: Q5IRJ6
Protein name: Proton-coupled zinc antiporter SLC30A9, mitochondrial

Regulation collected from pathway and interaction resources:
E2f4 (Transcription factor E2F4) regulates transcription of Slc30a9 [HTRIdb; PMID 17531812]